Sphingolipid metabolism in Catagonus wagneri

Class: Lipid metabolism. Proteins placed by automatic annotation (unreviewed entries).

Member: ceramide glucosyltransferase (EC 2.4.1.80). Genes: UGCG (A0A8C3X8G3)
  an N-acylsphing-4-enine + UDP-alpha-D-glucose = a beta-D-glucosyl-(1<->1')-N-acylsphing-4-enine + UDP + H(+) [RHEA:12088]
  UDP-alpha-D-xylose + an N-acylsphing-4-enine = a beta-D-xylosyl-(1<->1')-N-acylsphing-4-enine + UDP + H(+) [RHEA:70243]
  N-(9Z-octadecenoyl)-sphing-4-enine + UDP-alpha-D-xylose = beta-D-xylosyl-(1<->1')-N-(9Z-octadecenoyl)-sphing-4-enine + UDP + H(+) [RHEA:70247]
Member: sphingomyelin phosphodiesterase (EC 3.1.4.12). Genes: SMPD3 (A0A8C3YG40)
  a sphingomyelin + H2O = phosphocholine + an N-acylsphing-4-enine + H(+) [RHEA:19253]
  an N-(acyl)-sphingosylphosphocholine + H2O = an N-acyl-sphingoid base + phosphocholine + H(+) [RHEA:45300]
  1-hexadecanoyl-sn-glycero-3-phosphocholine + H2O = 1-hexadecanoyl-sn-glycerol + phosphocholine + H(+) [RHEA:41119]
  1-O-octadecyl-sn-glycero-3-phosphocholine + H2O = 1-O-octadecyl-sn-glycerol + phosphocholine + H(+) [RHEA:39923]
  a sphingosylphosphocholine + H2O = a sphingoid base + phosphocholine + H(+) [RHEA:45296]
  N-(hexadecanoyl)-sphing-4-enine-1-phosphocholine + H2O = N-hexadecanoylsphing-4-enine + phosphocholine + H(+) [RHEA:45644]
  N-(15Z-tetracosenoyl)sphing-4-enine-1-phosphocholine + H2O = N-(15Z-tetracosenoyl)-sphing-4-enine + phosphocholine + H(+) [RHEA:45320]
  N-(tetracosanoyl)-sphing-4-enine-1-phosphocholine + H2O = N-tetracosanoyl-sphing-4-enine + phosphocholine + H(+) [RHEA:45324]
Member: ceramidase (EC 3.5.1.23). Genes: ACER3 (A0A8C3VLQ8), ACER2 (A0A8C3WFF8), ACER1 (A0A8C3X1P8)
  an N-acylsphing-4-enine + H2O = sphing-4-enine + a fatty acid [RHEA:20856]
  N-(9Z-octadecenoyl)-sphing-4-enine + H2O = sphing-4-enine + (9Z)-octadecenoate [RHEA:41299]
  an N-acylsphinganine + H2O = sphinganine + a fatty acid [RHEA:33551]
Member: sphingosine N-acyltransferase (EC 2.3.1.24). Genes: CERS6 (A0A8C3VXX3), CERS4 (A0A8C3WUJ1), CERS5 (A0A8C3X1R4)
  sphing-4-enine + a fatty acyl-CoA = an N-acylsphing-4-enine + CoA + H(+) [RHEA:23768]
  sphinganine + octadecanoyl-CoA = N-(octadecanoyl)-sphinganine + CoA + H(+) [RHEA:36547]
  hexacosanoyl-CoA + sphinganine = N-hexacosanoylsphinganine + CoA + H(+) [RHEA:33351]
  eicosanoyl-CoA + sphinganine = N-eicosanoylsphinganine + CoA + H(+) [RHEA:36555]
  tetracosanoyl-CoA + sphinganine = N-tetracosanoylsphinganine + CoA + H(+) [RHEA:33591]
  docosanoyl-CoA + sphinganine = N-docosanoylsphinganine + CoA + H(+) [RHEA:36535]
  sphing-4-enine + octadecanoyl-CoA = N-octadecanoylsphing-4-enine + CoA + H(+) [RHEA:36691]
Member: sphingosine N-acyltransferase (EC 2.3.1.24). Genes: CERS6 (A0A8C3W548), CERS2 (A0A8C3W672), CERS3 (A0A8C3W7G7), CERS4 (A0A8C3WV23)
  sphinganine + octadecanoyl-CoA = N-(octadecanoyl)-sphinganine + CoA + H(+) [RHEA:36547]
  sphing-4-enine + a fatty acyl-CoA = an N-acylsphing-4-enine + CoA + H(+) [RHEA:23768]
  hexacosanoyl-CoA + sphinganine = N-hexacosanoylsphinganine + CoA + H(+) [RHEA:33351]
  eicosanoyl-CoA + sphinganine = N-eicosanoylsphinganine + CoA + H(+) [RHEA:36555]
  tetracosanoyl-CoA + sphinganine = N-tetracosanoylsphinganine + CoA + H(+) [RHEA:33591]
  docosanoyl-CoA + sphinganine = N-docosanoylsphinganine + CoA + H(+) [RHEA:36535]
  sphing-4-enine + octadecanoyl-CoA = N-octadecanoylsphing-4-enine + CoA + H(+) [RHEA:36691]
Other members. Genes: SPTSSB (A0A8C3YEG8), SPTSSA (A0A8C3YTC9)
